Organism: Arabidopsis thaliana
Source: MapMan bin assignment (MapMan store resource 532)

Genes assigned to this bin (1):
- AT5G39980 (Tetratricopeptide repeat (TPR)-like superfamily protein)

MapMan bin: RNA processing > organelle machinery > pre-RNA splicing > plastidial RNA splicing > splicing factor (PDM3)
Identifier: 16.6.1.1.21
Parent bin: RNA processing > organelle machinery > pre-RNA splicing > plastidial RNA splicing
